8030 (GEMsforTrophicLevels): Transport reactions (part 20 of 22)
Organism: Salmo salar
3911 reactions and 1234 genes.

reaction | equation | compartment | EC | gene rule | PMID
HMR_3597: HMR 3597 | cholesterol-ester pool [lysosome] → cholesterol-ester pool [endoplasmic reticulum] | several | - | - | -
HMR_0020: HMR 0020 | cholesterol-ester pool [cytosol] ⇌ cholesterol-ester pool [endoplasmic reticulum] | several | - | - | -
HMR_0444 | glycerol [cytosol] ⇌ glycerol [extracellular] | several | - | LOC106580153 or aqp7 or aqp3b or ENSSSAG00000056423 or ENSSSAG00000074830 | 9124577
H2OGLYAQPt: Water And Glycerol Transport by Aqp | glycerol [extracellular] + H2O [extracellular] ⇌ glycerol [cytosol] + H2O [cytosol] | several | - | ENSSSAG00000003590 or aqp10b or LOC106580153 or aqp8 or aqp7 or LOC106573814 or ENSSSAG00000042214 or aqp3b or LOC106601837 or aqp8a.1 or ENSSSAG00000052917 or ENSSSAG00000052934 or ENSSSAG00000054005 or ENSSSAG00000056423 or ENSSSAG00000074830 | -
HMR_0446 | glycerol [cytosol] ⇌ glycerol [mitochondria] | several | - | - | 9124577
HMR_0469: HMR 0469 | ATP [cytosol] + H2O [cytosol] + PE-LD pool [cytosol] → ADP [cytosol] + H+ [cytosol] + PE-LD pool [extracellular] + Pi [cytosol] | several | - | - | 12663868, 16622704, 17404808
PEFLIP: Phosphatidylethanolamine Flippase | ATP [cytosol] + H2O [cytosol] + PE-LD pool [extracellular] → ADP [cytosol] + H+ [cytosol] + PE-LD pool [cytosol] + Pi [cytosol] | several | 3.6.3.1 | atp8a1 or ENSSSAG00000009557 or LOC106576009 or ENSSSAG00000060301 | 10198212, 10856717, 11353404
HMR_8528 | PE-LD pool [cytosol] ⇌ PE-LD pool [mitochondria] | several | - | - | -
HMR_8527 | PE-LD pool [cytosol] ⇌ PE-LD pool [Golgi apparatus] | several | - | - | -
PEFLIPm: Phosphatidylethanolamine Flippase | ATP [cytosol] + H2O [cytosol] + PE-LD pool [cytosol] → ADP [cytosol] + H+ [cytosol] + PE-LD pool [mitochondria] + Pi [cytosol] | several | 3.6.3.1 | atp8a1 or ENSSSAG00000009557 | 10198212, 10856717, 11353404
PEt: Phosphatidylethanolamine Transport | PE-LD pool [extracellular] ⇌ PE-LD pool [cytosol] | several | 2.3.1.12 | - | 11591435, 12814641, 15599942, 1679347, 7487879, 8188243
HMR_1910 | ATP [endoplasmic reticulum] + cholesterol [endoplasmic reticulum] + H2O [endoplasmic reticulum] → ADP [endoplasmic reticulum] + cholesterol [cytosol] + H+ [endoplasmic reticulum] + Pi [endoplasmic reticulum] | several | - | - | 15209530
HMR_1911 | ATP [cytosol] + cholesterol [cytosol] + H2O [cytosol] → ADP [cytosol] + cholesterol [extracellular] + H+ [cytosol] + Pi [cytosol] | several | - | (abcg5 and abcg8) or LOC106609880 or LOC106604636 or LOC106602602 or LOC106612441 or LOC106611642 or abcg1 | 12663868, 16622704, 17404808
HMR_1919 | cholesterol + PAPS → cholesterol-sulfate + H+ + PAP | cytosol | 2.8.2.2 | LOC106590817 or ENSSSAG00000002433 or ENSSSAG00000003356 or ENSSSAG00000004518 or ENSSSAG00000024738 or ENSSSAG00000045035 or LOC106579313 or ENSSSAG00000054467 or LOC106594461 or ENSSSAG00000065705 or LOC106605525 or LOC106587159 or ENSSSAG00000069140 or ENSSSAG00000069417 or LOC106562189 or ENSSSAG00000077915 or LOC106566634 or ENSSSAG00000078708 or st1s3 | -
HMR_7949: HMR 7949 | cholesterol-sulfate [cytosol] ⇌ cholesterol-sulfate [endoplasmic reticulum] | several | - | - | -
CHSTEROLSte: Transport of Cholesterol Sulfate, Extracellular Space, within Lipoproteins | cholesterol-sulfate [cytosol] → cholesterol-sulfate [extracellular] | several | - | - | 10998465
HMR_1915 | cholesterol [cytosol] ⇌ cholesterol [mitochondria] | several | - | - | -
HMR_5046 | cholesterol [lysosome] ⇌ cholesterol [mitochondria] | several | - | LOC106601001 or star3 | -
CHSTEROLt2: Cholesterol Intracellular Transport | cholesterol [endoplasmic reticulum] ⇌ cholesterol [mitochondria] | several | - | - | 12370263, 12770731
HMR_1917 | cholesterol [cytosol] ⇌ cholesterol [lysosome] | several | - | ENSSSAG00000002064 or ENSSSAG00000051413 or hdlbpa or ENSSSAG00000067549 | -
HMR_5045 | cholesterol [lysosome] ⇌ cholesterol [endoplasmic reticulum] | several | - | - | -
HMR_1530 | cholesterol [cytosol] ⇌ cholesterol [endoplasmic reticulum] | several | - | - | -
r0924: ATP-Binding Cassette (ABC) Tcdb:3.A.1.204.5 | ATP [endoplasmic reticulum] + cholesterol [endoplasmic reticulum] + H2O [endoplasmic reticulum] → ADP [endoplasmic reticulum] + cholesterol [extracellular] + H+ [endoplasmic reticulum] + Pi [endoplasmic reticulum] | several | - | abcg5 and abcg8 | 15209530
HMR_1916: HMR 1916 | cholesterol [cytosol] ⇌ cholesterol [Golgi apparatus] | several | - | ENSSSAG00000002064 or ENSSSAG00000051413 or hdlbpa or ENSSSAG00000067549 | -
HMR_8661 | ATP [cytosol] + cholesterol [Golgi apparatus] + H2O [cytosol] → ADP [cytosol] + cholesterol [cytosol] + H+ [cytosol] + Pi [cytosol] | several | - | LOC106609880 or LOC106604636 or LOC106602602 or LOC106611642 | -
HMR_4321 | fructose [cytosol] ⇌ fructose [extracellular] | several | - | slc2a1c or LOC106588744 or LOC106594064 or LOC106605841 or gtr3 or ENSSSAG00000023424 or slc2a5 or slc2a9l2 or LOC106563204 or ENSSSAG00000053358 or LOC106585651 or ENSSSAG00000054000 or LOC106575464 or slc2a11b or slc2a8 or slc2a15a or ENSSSAG00000072137 or LOC106564616 or slc2a9l1 or slc2a11a or LOC106580030 | 12750891
HMR_8872 | fructose [extracellular] + Na+ [extracellular] → fructose [cytosol] + Na+ [cytosol] | several | - | slc5a9 | -
HMR_4861 | inositol [cytosol] ⇌ inositol [extracellular] | several | - | LOC106609118 or LOC106575984 | 10785372, 1313850, 1992775, 3085711, 7822436, 8240303
HMR_8911 | inositol [extracellular] + Na+ [extracellular] → inositol [cytosol] + Na+ [cytosol] | several | - | ENSSSAG00000044005 or ENSSSAG00000059513 or ENSSSAG00000073110 or ENSSSAG00000079703 | -
HMR_4860 | inositol [cytosol] → inositol [endoplasmic reticulum] | several | - | - | 10785372, 1313850, 1992775, 3085711, 7822436, 8240303
HMR_8912 | inositol [extracellular] + 2 Na+ [extracellular] → inositol [cytosol] + 2 Na+ [cytosol] | several | - | LOC106606652 or slc5a11 or ENSSSAG00000044005 or ENSSSAG00000059513 or ENSSSAG00000073110 or ENSSSAG00000079703 | -
HMR_9611 | H+ [extracellular] + inositol [extracellular] → H+ [cytosol] + inositol [cytosol] | several | - | LOC106609118 or LOC106575984 | -
HMR_4958 | ribose [cytosol] ⇌ ribose [extracellular] | several | - | - | 15234337
RIBt2: Ribose Transport in via Proton Symporter | H+ [extracellular] + ribose [extracellular] → H+ [cytosol] + ribose [cytosol] | several | - | - | 15234337
HMR_4983 | Na+ [extracellular] + thymidine [extracellular] → Na+ [cytosol] + thymidine [cytosol] | several | - | slc28a1 | 12856181, 10772724
HMR_5034 | thymidine [cytosol] ⇌ thymidine [extracellular] | several | - | LOC106608683 or LOC106578812 or ENSSSAG00000062742 or slc29a1a or ENSSSAG00000075406 or LOC106602982 or slc29a1b or LOC106577545 | 12838422, 12006583, 14747464, 16595656, 17187757, 17279066, 7479738
HMR_6356 | 2 Na+ [extracellular] + thymidine [extracellular] → 2 Na+ [cytosol] + thymidine [cytosol] | several | - | ENSSSAG00000047436 | 12856181
HMR_5033 | thymidine [cytosol] ⇌ thymidine [mitochondria] | several | - | LOC106578812 or slc29a1a or ENSSSAG00000075406 or slc29a1b | 12838422, 12006583, 14747464, 16595656, 17187757, 17279066, 7479738
HMR_7726 | thymidine [cytosol] ⇌ thymidine [lysosome] | several | - | slc29a3 | -
THMDt2r: Thymidine Transport in via Proton Symport Reversible | H+ [extracellular] + thymidine [extracellular] ⇌ H+ [cytosol] + thymidine [cytosol] | several | - | ENSSSAG00000047436 | -
HMR_4989 | nicotinate [cytosol] ⇌ nicotinate [extracellular] | several | - | - | 17928533
NACHORCTL3le: Transport of Nicotinate | H+ [extracellular] + nicotinate [extracellular] → H+ [cytosol] + nicotinate [cytosol] | several | - | ENSSSAG00000045510 or LOC106605474 | 18411268, 15728713
NACSMCTte: Nicotinate Transport by Smct1 | Na+ [extracellular] + nicotinate [extracellular] ⇌ Na+ [cytosol] + nicotinate [cytosol] | several | - | slc5a8 or ENSSSAG00000074588 | -
HMR_4992 | creatine [cytosol] ⇌ creatine [extracellular] | several | - | slc6a8 | 11165387, 12110547, 12145274, 15918910, 3896131, 9386672
HMR_8429 | creatine [extracellular] + 2 Na+ [extracellular] → creatine [cytosol] + 2 Na+ [cytosol] | several | - | slc6a8 | -
HMR_8428 | creatine [cytosol] → creatine [mitochondria] | several | - | - | -
HMR_5003 | cytidine [cytosol] ⇌ cytidine [extracellular] | several | - | LOC106608683 or LOC106578812 or ENSSSAG00000062742 or slc29a1a or ENSSSAG00000075406 or LOC106602982 or slc29a1b or LOC106577545 | 12838422, 12006583, 14747464, 16595656, 17187757, 17279066, 7479738
HMR_5038 | cytidine [extracellular] + Na+ [extracellular] → cytidine [cytosol] + Na+ [cytosol] | several | - | slc28a1 | 12856181, 10772724
HMR_7723 | cytidine [cytosol] ⇌ cytidine [mitochondria] | several | - | LOC106578812 or slc29a1a or ENSSSAG00000075406 or slc29a1b | -
HMR_8447 | cytidine [cytosol] ⇌ cytidine [nucleus] | several | - | - | -
HMR_7722 | cytidine [cytosol] ⇌ cytidine [lysosome] | several | - | slc29a3 | -
CYTDt2r: Cytidine Transport in via Proton Symport, Reversible | cytidine [extracellular] + H+ [extracellular] ⇌ cytidine [cytosol] + H+ [cytosol] | several | - | ENSSSAG00000047436 | -
HMR_6361 | cytidine [extracellular] + 2 Na+ [extracellular] → cytidine [cytosol] + 2 Na+ [cytosol] | several | - | ENSSSAG00000047436 | 12856181
HMR_5008 | deoxyuridine [cytosol] ⇌ deoxyuridine [extracellular] | several | - | LOC106608683 or LOC106578812 or ENSSSAG00000062742 or slc29a1a or ENSSSAG00000075406 or LOC106602982 or slc29a1b or LOC106577545 | 12838422, 12006583, 14747464, 16595656, 17187757, 17279066, 7479738
HMR_6352 | deoxyuridine [extracellular] + Na+ [extracellular] → deoxyuridine [cytosol] + Na+ [cytosol] | several | - | ENSSSAG00000047436 or slc28a1 | 12856181, 10772724
HMR_8868 | deoxyuridine [cytosol] ⇌ deoxyuridine [nucleus] | several | - | - | -
HMR_6362: HMR 6362 | deoxyuridine [extracellular] + 2 Na+ [extracellular] → deoxyuridine [cytosol] + 2 Na+ [cytosol] | several | - | ENSSSAG00000047436 | 12856181
HMR_5013 | spermine [cytosol] ⇌ spermine [extracellular] | several | - | oatx or ENSSSAG00000058083 or slc22a4 or si:dkey-119m7.4 or LOC106603831 or LOC106571318 or ENSSSAG00000078305 | 1526979
SPRMt2r: Spermine Transport via Proton Antiport | H+ [cytosol] + spermine [extracellular] ⇌ H+ [extracellular] + spermine [cytosol] | several | - | - | 21749716
HMR_6928 | spermine [cytosol] ⇌ spermine [peroxisome] | several | - | - | -
HMR_5021 | ascorbate [extracellular] + Na+ [extracellular] → ascorbate [cytosol] + Na+ [cytosol] | several | - | LOC106603915 or LOC106585070 or LOC106580443 or LOC106567422 | 14977409
HMR_8618 | ascorbate [cytosol] ⇌ ascorbate [extracellular] | several | - | - | -
HMR_6275 | ascorbate [extracellular] + 2 Na+ [extracellular] → ascorbate [cytosol] + 2 Na+ [cytosol] | several | - | LOC106603915 or LOC106585070 or LOC106580443 or LOC106567422 | 12845532
ASCBSVCTtc: Transport of L-Ascorbate by Svct1 Or Svct2 Transporter | ascorbate [extracellular] + ATP [cytosol] + H2O [cytosol] + 2 Na+ [extracellular] → ADP [cytosol] + ascorbate [cytosol] + H+ [cytosol] + 2 Na+ [cytosol] + Pi [cytosol] | several | - | LOC106603915 or LOC106585070 or LOC106580443 or LOC106567422 | 18094143, 11396616, 17222174
HMR_5035 | uridine [cytosol] ⇌ uridine [extracellular] | several | - | LOC106608683 or LOC106578812 or ENSSSAG00000062742 or slc29a1a or ENSSSAG00000075406 or LOC106602982 or slc29a1b or LOC106577545 | 12838422, 12006583, 14747464, 16595656, 17187757, 17279066, 7479738
HMR_6351 | Na+ [extracellular] + uridine [extracellular] → Na+ [cytosol] + uridine [cytosol] | several | - | slc28a1 | 12856181, 10772724
HMR_7719 | uridine [cytosol] ⇌ uridine [mitochondria] | several | - | LOC106578812 or slc29a1a or ENSSSAG00000075406 or slc29a1b | -
HMR_8862 | uridine [cytosol] ⇌ uridine [nucleus] | several | - | - | -
HMR_7718 | uridine [cytosol] ⇌ uridine [lysosome] | several | - | slc29a3 | -
URIt2r: Uridine Transport in via Proton Symport Reversible | H+ [extracellular] + uridine [extracellular] ⇌ H+ [cytosol] + uridine [cytosol] | several | - | ENSSSAG00000047436 | -
HMR_6358 | 2 Na+ [extracellular] + uridine [extracellular] → 2 Na+ [cytosol] + uridine [cytosol] | several | - | ENSSSAG00000047436 | 12856181
HMR_5039 | deoxyadenosine [extracellular] + Na+ [extracellular] → deoxyadenosine [cytosol] + Na+ [cytosol] | several | - | slc28a1 | 12856181, 10772724
HMR_6367 | deoxyadenosine [cytosol] ⇌ deoxyadenosine [extracellular] | several | - | LOC106608683 or LOC106578812 or ENSSSAG00000062742 or slc29a1a or ENSSSAG00000075406 or LOC106602982 or slc29a1b or LOC106577545 | 12838422, 12006583, 14747464, 16595656, 17187757, 17279066, 7479738
HMR_6363: HMR 6363 | deoxyadenosine [extracellular] + 2 Na+ [extracellular] → deoxyadenosine [cytosol] + 2 Na+ [cytosol] | several | - | ENSSSAG00000047436 | 12856181
HMR_5040 | deoxycytidine [extracellular] + Na+ [extracellular] → deoxycytidine [cytosol] + Na+ [cytosol] | several | - | slc28a1 | 12856181, 10772724
HMR_6368 | deoxycytidine [cytosol] ⇌ deoxycytidine [extracellular] | several | - | LOC106608683 or LOC106578812 or ENSSSAG00000062742 or slc29a1a or ENSSSAG00000075406 or LOC106602982 or slc29a1b or LOC106577545 | 12838422, 12006583, 14747464, 16595656, 17187757, 17279066, 7479738
HMR_6364: HMR 6364 | deoxycytidine [extracellular] + 2 Na+ [extracellular] → deoxycytidine [cytosol] + 2 Na+ [cytosol] | several | - | ENSSSAG00000047436 | 12856181
HMR_8475 | deoxycytidine [cytosol] ⇌ deoxycytidine [mitochondria] | several | - | LOC106608683 or LOC106578812 or ENSSSAG00000062742 or slc29a1a or ENSSSAG00000075406 or LOC106602982 or slc29a1b or LOC106577545 | 12838422, 12006583, 14747464, 16595656, 17187757, 17279066, 7479738
HMR_8476: HMR 8476 | deoxycytidine [cytosol] ⇌ deoxycytidine [nucleus] | several | - | LOC106608683 or LOC106578812 or ENSSSAG00000062742 or slc29a1a or ENSSSAG00000075406 or LOC106602982 or slc29a1b or LOC106577545 | 12838422, 12006583, 14747464, 16595656, 17187757, 17279066, 7479738
HMR_5041 | deoxyguanosine [extracellular] + Na+ [extracellular] → deoxyguanosine [cytosol] + Na+ [cytosol] | several | - | slc28a1 | 12856181, 10772724
HMR_6366 | deoxyguanosine [cytosol] ⇌ deoxyguanosine [extracellular] | several | - | LOC106608683 or LOC106578812 or ENSSSAG00000062742 or slc29a1a or ENSSSAG00000075406 or LOC106602982 or slc29a1b or LOC106577545 | 12838422, 12006583, 14747464, 16595656, 17187757, 17279066, 7479738
HMR_6359: HMR 6359 | deoxyguanosine [extracellular] + 2 Na+ [extracellular] → deoxyguanosine [cytosol] + 2 Na+ [cytosol] | several | - | ENSSSAG00000047436 | 12856181
HMR_4997 | deoxyguanosine [cytosol] → deoxyguanosine [mitochondria] | several | - | LOC106608683 or LOC106578812 or ENSSSAG00000062742 or slc29a1a or ENSSSAG00000075406 or LOC106602982 or slc29a1b or LOC106577545 | 12006583, 16595656, 17187757, 3566277
HMR_5987 | Fe2+ [extracellular] + H+ [extracellular] → Fe2+ [cytosol] + H+ [cytosol] | several | - | slc40a1 or LOC106586140 or LOC106565428 or LOC106567082 or LOC106583265 | 14530970
HMR_9197 | Fe2+ [cytosol] → Fe2+ [extracellular] | several | - | slc40a1 or LOC106586140 | -
HMR_5420 | Fe2+ [cytosol] → Fe2+ [mitochondria] | several | - | ENSSSAG00000001016 or ENSSSAG00000001486 or ENSSSAG00000009014 or ENSSSAG00000009368 or ENSSSAG00000045117 or LOC106585578 or LOC106589760 | -
FE2tm: Transport of Iron (Fe2+), Mitochondrial | Fe2+ [cytosol] + H+ [inner mitochondria] → Fe2+ [mitochondria] + H+ [mitochondria] | several | - | - | 10383398, 12755454
HMR_5989 | H+ [extracellular] + zinc [extracellular] → H+ [cytosol] + zinc [cytosol] | several | - | ENSSSAG00000006762 or ENSSSAG00000010796 or ENSSSAG00000023387 or ENSSSAG00000030027 or LOC106567179 or ENSSSAG00000046218 or slc39a6 or slc39a4 or ENSSSAG00000048117 or slc39a14 or LOC106587143 or slc39a10 or LOC106565428 or LOC106572526 or ENSSSAG00000059439 or ENSSSAG00000063776 or LOC106562049 or ENSSSAG00000071723 or LOC106567082 or LOC106583265 | 14530970
HMR_6370 | zinc [cytosol] → zinc [extracellular] | several | - | slc30a1a or ENSSSAG00000066263 or ENSSSAG00000068367 or ENSSSAG00000074388 | 12748859
HMR_9199 | zinc [cytosol] → zinc [Golgi apparatus] | several | - | LOC100195443 or LOC106613589 or znt6 or LOC106577110 | -
HMR_9200 | zinc [cytosol] ⇌ zinc [endoplasmic reticulum] | several | - | ke4 or ENSSSAG00000078590 | -
HMR_6059 | H+ [extracellular] + thiamin [extracellular] → H+ [cytosol] + thiamin [cytosol] | several | - | ENSSSAG00000008085 or LOC106560358 or ENSSSAG00000074699 or LOC106580908 | 14770311
THMt2m: Thiamine Transport in via Proton Symport, Mitochondrial | thiamin [cytosol] + H+ [inner mitochondria] → H+ [mitochondria] + thiamin [mitochondria] | several | 2.3.1.21 | - | 12014993
THMATPe: Transport of Thiamine | ATP [cytosol] + H2O [cytosol] + thiamin [cytosol] → ADP [cytosol] + H+ [cytosol] + Pi [cytosol] + thiamin [extracellular] | several | - | - | 10964259, 8254515
THMtrbc: Thiamine Transprot (Passive - Red Blood Cell) | thiamin [extracellular] ⇌ thiamin [cytosol] | several | - | - | 21749716
THMt3: Thiamine Transport in via Proton Antiport | H+ [cytosol] + thiamin [extracellular] ⇌ H+ [extracellular] + thiamin [cytosol] | several | - | ENSSSAG00000008085 or LOC106560358 or ENSSSAG00000074699 or LOC106580908 | -
HMR_6251 | LTD4 [cytosol] ⇌ LTD4 [extracellular] | several | - | - | 12883891, 12856180, 11023036, 1554704, 18021224, 4553030, 793184, 8725559, 8781017, 12739169
HMR_6354 | deoxyinosine [extracellular] + Na+ [extracellular] → deoxyinosine [cytosol] + Na+ [cytosol] | several | - | ENSSSAG00000047436 or slc28a1 | 12856181, 10772724
HMR_6369 | deoxyinosine [cytosol] → deoxyinosine [extracellular] | several | - | LOC106608683 or LOC106578812 or ENSSSAG00000062742 or slc29a1a or ENSSSAG00000075406 or LOC106602982 or slc29a1b or LOC106577545 | 12838422, 12006583, 14747464, 16595656, 17187757, 17279066, 7479738
HMR_6365: HMR 6365 | deoxyinosine [extracellular] + 2 Na+ [extracellular] → deoxyinosine [cytosol] + 2 Na+ [cytosol] | several | - | ENSSSAG00000047436 | 12856181
HMR_6991 | nitrite [cytosol] ⇌ nitrite [extracellular] | several | - | - | -
NO2te: Nitrite Dioxide Transport, Assumed Diffusion | H+ [extracellular] + nitrite [extracellular] ⇌ H+ [cytosol] + nitrite [cytosol] | several | - | - | -
HMR_7639 | D-aspartate [extracellular] + H+ [extracellular] + K+ [cytosol] + 3 Na+ [extracellular] → D-aspartate [cytosol] + H+ [cytosol] + K+ [extracellular] + 3 Na+ [cytosol] | several | - | LOC106563909 or ENSSSAG00000004013 or slc1a7a or LOC106613701 or LOC106600499 or LOC106562564 or LOC106608636 or slc1a7b or slc1a1 or LOC106568174 or LOC106573551 or LOC106585918 or ENSSSAG00000076145 or ENSSSAG00000076663 | -
HMR_7640 | D-aspartate [cytosol] ⇌ D-aspartate [peroxisome] | several | - | - | -
ASPDTDe: D-Aspartate Transport, Extracellular | D-aspartate [cytosol] ⇌ D-aspartate [extracellular] | several | - | - | -
HMR_7666 | biotin [extracellular] + H+ [extracellular] → biotin [cytosol] + H+ [cytosol] | several | - | ENSSSAG00000044081 or LOC106582732 or LOC106566043 | -
HMR_7665 | biotin [cytosol] ⇌ biotin [nucleus] | several | - | - | -
BTNt2m: Biotin Reversible Transport via Proton Symport, Mitochondria | biotin [cytosol] + H+ [cytosol] ⇌ H+ [mitochondria] + biotin [mitochondria] | several | 3.5.1.12 | ENSSSAG00000044081 or LOC106582732 or LOC106566043 | 12949353, 15121743, 16011464
BTNTe: Release of Biotin Across the Basolatral Membrane | biotin [cytosol] → biotin [extracellular] | several | - | - | 1953660, 21749321
HMR_7667 | ATP [cytosol] + biotin [extracellular] + H2O [cytosol] + 2 Na+ [extracellular] → ADP [cytosol] + biotin [cytosol] + H+ [cytosol] + 2 Na+ [cytosol] + Pi [cytosol] | several | - | slc5a6a or LOC106603291 or slc5a6b or ENSSSAG00000076746 | -
HMR_9609: HMR 9609 | biotin [extracellular] + 2 Na+ [extracellular] → biotin [cytosol] + 2 Na+ [cytosol] | several | - | slc5a6a or LOC106603291 or slc5a6b or ENSSSAG00000076746 | -
BTNt3i: Biotin Transport via Sodium Symport | ATP [cytosol] + biotin [extracellular] + H2O [cytosol] + Na+ [extracellular] → ADP [cytosol] + biotin [cytosol] + H+ [cytosol] + Na+ [cytosol] + Pi [cytosol] | several | - | slc5a6a or LOC106603291 or slc5a6b or ENSSSAG00000076746 | 10329687, 10334869, 12646417, 15561972, 9516450
BTNt4i: Biotin Uptake (Antiport) | biotin [extracellular] + H+ [cytosol] → biotin [cytosol] + H+ [extracellular] | several | - | LOC106560358 or ENSSSAG00000074699 or LOC106580908 | 14770311, 15623830
HMR_8015 | vitamin D3 [cytosol] → vitamin D3 [extracellular] | several | - | - | -
HMR_8364 | acetone [extracellular] + H+ [extracellular] → acetone [cytosol] + H+ [cytosol] | several | - | ENSSSAG00000001116 or ENSSSAG00000002475 or slc16a3b or ENSSSAG00000003875 or ENSSSAG00000044081 or ENSSSAG00000045937 or LOC106582732 or ENSSSAG00000068194 or LOC106566043 | -
HMR_8365 | acetone [cytosol] + H+ [inner mitochondria] → acetone [mitochondria] + H+ [mitochondria] | several | - | ENSSSAG00000044081 or LOC106582732 or LOC106566043 | -
r0927: Free Diffusion | acetone [mitochondria] → acetone [extracellular] | several | - | - | 4358819
HMR_8922 | 2 ATP [cytosol] + 2 H2O [cytosol] + 3 L-metanephrine [cytosol] → 2 ADP [cytosol] + 2 H+ [cytosol] + 3 L-metanephrine [extracellular] + 2 Pi [cytosol] | several | - | - | -
MEPIt: Transport of Metanephrine | L-metanephrine [extracellular] ⇌ L-metanephrine [cytosol] | several | - | - | 24870542
MEPIVESSte: Metanephrine Secretion via Secretory Vesicle (ATP Driven) | ATP [cytosol] + H2O [cytosol] + L-metanephrine [cytosol] → ADP [cytosol] + H+ [cytosol] + L-metanephrine [extracellular] + Pi [cytosol] | several | 1.1.1.37 | - | -
HMR_8923 | ATP [cytosol] + H2O [cytosol] + phylloquinone [extracellular] → ADP [cytosol] + H+ [cytosol] + phylloquinone [cytosol] + Pi [cytosol] | several | - | - | -
VITKtl: Transport of Vitamin K into Lymph | phylloquinone [cytosol] → phylloquinone [extracellular] | several | - | - | 18841274
HMR_8929 | D-proline [extracellular] + H+ [extracellular] → D-proline [cytosol] + H+ [cytosol] | several | - | LOC106612256 or LOC106604190 | -
HMR_8928 | D-proline [cytosol] + H+ [cytosol] ⇌ D-proline [lysosome] + H+ [lysosome] | several | - | LOC106612256 or LOC106604190 | -
PRO_Dtde: D-Proline Transport, Extracellular | D-proline [cytosol] ⇌ D-proline [extracellular] | several | - | - | -
HMR_9178: HMR 9178 | etiocholanolone [cytosol] ⇌ etiocholanolone [extracellular] | several | - | - | -
HMR_9180: HMR 9180 | D-ornithine [cytosol] ⇌ D-ornithine [extracellular] | several | - | - | -
ORN_Dte: Transport of Ornithine, Extracellular Space | D-ornithine [cytosol] + H+ [extracellular] ⇌ D-ornithine [extracellular] + H+ [cytosol] | several | - | - | 12807890
HMR_9195 | creatinine [cytosol] ⇌ creatinine [extracellular] | several | - | s22a2 or ENSSSAG00000049832 or slc22a2 | -
HMR_9619: HMR 9619 | creatinine [extracellular] + H+ [extracellular] → creatinine [cytosol] + H+ [cytosol] | several | - | ENSSSAG00000001374 or LOC106573936 or ENSSSAG00000049163 or LOC106581173 or LOC106581174 or ENSSSAG00000050217 | -
HMR_2116 | vitamin D3 [cytosol] + H+ [inner mitochondria] → H+ [mitochondria] + vitamin D3 [mitochondria] | several | - | ENSSSAG00000045299 or LOC106604712 | -
VITD3tm: Vitamin D3 Transport from Mitochondria | vitamin D3 [mitochondria] → vitamin D3 [cytosol] | several | - | - | -
VITD3tm3: Vitamin D3 Transport in Mitochondria | vitamin D3 [cytosol] → vitamin D3 [mitochondria] | several | - | - | -
HMR_2127: HMR 2127 | calcitriol [cytosol] ⇌ calcitriol [mitochondria] | several | - | - | -
HMR_2141 | calcitriol + H+ + NADPH + O2 → calcitetrol + H2O + NADP+ | mitochondria | 1.14.13.126 | cyp24a1 or LOC106565076 | -
HMR_4743 | 5-aminolevulinate [cytosol] ⇌ 5-aminolevulinate [mitochondria] | several | - | - | -
HMR_6332 | ATP [mitochondria] + dADP [cytosol] → ATP [cytosol] + dADP [mitochondria] | several | - | ENSSSAG00000001666 or ENSSSAG00000004499 or ENSSSAG00000045802 | 14598172
HMR_7804 | dADP [mitochondria] + dCDP [cytosol] ⇌ dADP [cytosol] + dCDP [mitochondria] | several | - | ENSSSAG00000001666 or ENSSSAG00000004499 or ENSSSAG00000045802 | -
HMR_6335 | ADP [mitochondria] + dADP [cytosol] → ADP [cytosol] + dADP [mitochondria] | several | - | ENSSSAG00000001666 or ENSSSAG00000004499 or ENSSSAG00000045802 | 14598172
HMR_7806 | dADP [mitochondria] + dGDP [cytosol] ⇌ dADP [cytosol] + dGDP [mitochondria] | several | - | ENSSSAG00000001666 or ENSSSAG00000004499 or ENSSSAG00000045802 | -
HMR_7812 | dADP [cytosol] + dUDP [mitochondria] ⇌ dADP [mitochondria] + dUDP [cytosol] | several | - | ENSSSAG00000001666 or ENSSSAG00000004499 or ENSSSAG00000045802 | -
HMR_7820 | dADP [cytosol] + dTDP [mitochondria] ⇌ dADP [mitochondria] + dTDP [cytosol] | several | - | ENSSSAG00000001666 or ENSSSAG00000004499 or ENSSSAG00000045802 | -
HMR_7831 | dADP [mitochondria] + dUTP [cytosol] → dADP [cytosol] + dUTP [mitochondria] | several | - | ENSSSAG00000001666 or ENSSSAG00000004499 or ENSSSAG00000045802 | -
HMR_7838 | dADP [mitochondria] + dTTP [cytosol] → dADP [cytosol] + dTTP [mitochondria] | several | - | ENSSSAG00000001666 or ENSSSAG00000004499 or ENSSSAG00000045802 | -
HMR_7844 | dADP [mitochondria] + dCTP [cytosol] → dADP [cytosol] + dCTP [mitochondria] | several | - | ENSSSAG00000001666 or ENSSSAG00000004499 or ENSSSAG00000045802 | -
HMR_7847 | dADP [mitochondria] + dGTP [cytosol] → dADP [cytosol] + dGTP [mitochondria] | several | - | ENSSSAG00000001666 or ENSSSAG00000004499 or ENSSSAG00000045802 | -
HMR_7854 | dADP [mitochondria] + dATP [cytosol] → dADP [cytosol] + dATP [mitochondria] | several | - | ENSSSAG00000001666 or ENSSSAG00000004499 or ENSSSAG00000045802 | -
HMR_7808 | dTDP [cytosol] + dUDP [mitochondria] ⇌ dTDP [mitochondria] + dUDP [cytosol] | several | - | ENSSSAG00000001666 or ENSSSAG00000004499 or ENSSSAG00000045802 | -
HMR_7818 | dGDP [cytosol] + dTDP [mitochondria] ⇌ dGDP [mitochondria] + dTDP [cytosol] | several | - | ENSSSAG00000001666 or ENSSSAG00000004499 or ENSSSAG00000045802 | -
HMR_7810 | dGDP [cytosol] + dUDP [mitochondria] ⇌ dGDP [mitochondria] + dUDP [cytosol] | several | - | ENSSSAG00000001666 or ENSSSAG00000004499 or ENSSSAG00000045802 | -
HMR_7824 | dCDP [mitochondria] + dGDP [cytosol] ⇌ dCDP [cytosol] + dGDP [mitochondria] | several | - | ENSSSAG00000001666 or ENSSSAG00000004499 or ENSSSAG00000045802 | -
HMR_7814 | dCDP [cytosol] + dUDP [mitochondria] ⇌ dCDP [mitochondria] + dUDP [cytosol] | several | - | ENSSSAG00000001666 or ENSSSAG00000004499 or ENSSSAG00000045802 | -
HMR_7822 | dCDP [cytosol] + dTDP [mitochondria] ⇌ dCDP [mitochondria] + dTDP [cytosol] | several | - | ENSSSAG00000001666 or ENSSSAG00000004499 or ENSSSAG00000045802 | -
HMR_7830 | dATP [cytosol] + dCDP [mitochondria] → dATP [mitochondria] + dCDP [cytosol] | several | - | ENSSSAG00000001666 or ENSSSAG00000004499 or ENSSSAG00000045802 | -
HMR_7825 | ADP [mitochondria] + dCDP [cytosol] → ADP [cytosol] + dCDP [mitochondria] | several | - | ENSSSAG00000001666 or ENSSSAG00000004499 or ENSSSAG00000045802 | -
HMR_7832 | dCDP [mitochondria] + dUTP [cytosol] → dCDP [cytosol] + dUTP [mitochondria] | several | - | ENSSSAG00000001666 or ENSSSAG00000004499 or ENSSSAG00000045802 | -
HMR_7826 | ATP [mitochondria] + dCDP [cytosol] → ATP [cytosol] + dCDP [mitochondria] | several | - | ENSSSAG00000001666 or ENSSSAG00000004499 or ENSSSAG00000045802 | -
HMR_7840 | dCDP [mitochondria] + dTTP [cytosol] → dCDP [cytosol] + dTTP [mitochondria] | several | - | ENSSSAG00000001666 or ENSSSAG00000004499 or ENSSSAG00000045802 | -
HMR_7841 | dCDP [mitochondria] + dCTP [cytosol] → dCDP [cytosol] + dCTP [mitochondria] | several | - | ENSSSAG00000001666 or ENSSSAG00000004499 or ENSSSAG00000045802 | -
HMR_7852 | dCDP [mitochondria] + dGTP [cytosol] → dCDP [cytosol] + dGTP [mitochondria] | several | - | ENSSSAG00000001666 or ENSSSAG00000004499 or ENSSSAG00000045802 | -
HMR_7815 | ATP [mitochondria] + dTDP [cytosol] → ATP [cytosol] + dTDP [mitochondria] | several | - | ENSSSAG00000001666 or ENSSSAG00000004499 or ENSSSAG00000045802 | -
HMR_7827 | dTDP [mitochondria] + dUTP [cytosol] → dTDP [cytosol] + dUTP [mitochondria] | several | - | ENSSSAG00000001666 or ENSSSAG00000004499 or ENSSSAG00000045802 | -
HMR_7816 | ADP [mitochondria] + dTDP [cytosol] → ADP [cytosol] + dTDP [mitochondria] | several | - | ENSSSAG00000001666 or ENSSSAG00000004499 or ENSSSAG00000045802 | -
HMR_7836 | dTDP [mitochondria] + dTTP [cytosol] → dTDP [cytosol] + dTTP [mitochondria] | several | - | ENSSSAG00000001666 or ENSSSAG00000004499 or ENSSSAG00000045802 | -
HMR_7856 | dTDP [cytosol] ⇌ dTDP [nucleus] | several | - | - | -
HMR_7848 | dATP [cytosol] + dTDP [mitochondria] → dATP [mitochondria] + dTDP [cytosol] | several | - | ENSSSAG00000001666 or ENSSSAG00000004499 or ENSSSAG00000045802 | -
HMR_7850 | dGTP [cytosol] + dTDP [mitochondria] → dGTP [mitochondria] + dTDP [cytosol] | several | - | ENSSSAG00000001666 or ENSSSAG00000004499 or ENSSSAG00000045802 | -
HMR_6334 | ATP [mitochondria] + dUDP [cytosol] → ATP [cytosol] + dUDP [mitochondria] | several | - | ENSSSAG00000001666 or ENSSSAG00000004499 or ENSSSAG00000045802 | 14598172
HMR_7828 | dUDP [mitochondria] + dUTP [cytosol] → dUDP [cytosol] + dUTP [mitochondria] | several | - | ENSSSAG00000001666 or ENSSSAG00000004499 or ENSSSAG00000045802 | -
HMR_6337 | ADP [mitochondria] + dUDP [cytosol] → ADP [cytosol] + dUDP [mitochondria] | several | - | ENSSSAG00000001666 or ENSSSAG00000004499 or ENSSSAG00000045802 | 14598172
HMR_7835 | dTTP [cytosol] + dUDP [mitochondria] → dTTP [mitochondria] + dUDP [cytosol] | several | - | ENSSSAG00000001666 or ENSSSAG00000004499 or ENSSSAG00000045802 | -
HMR_7858 | dUDP [cytosol] ⇌ dUDP [nucleus] | several | - | - | -
HMR_7839 | dATP [cytosol] + dUDP [mitochondria] → dATP [mitochondria] + dUDP [cytosol] | several | - | ENSSSAG00000001666 or ENSSSAG00000004499 or ENSSSAG00000045802 | -
HMR_7842 | dCTP [cytosol] + dUDP [mitochondria] → dCTP [mitochondria] + dUDP [cytosol] | several | - | ENSSSAG00000001666 or ENSSSAG00000004499 or ENSSSAG00000045802 | -
HMR_7849 | dGTP [cytosol] + dUDP [mitochondria] → dGTP [mitochondria] + dUDP [cytosol] | several | - | ENSSSAG00000001666 or ENSSSAG00000004499 or ENSSSAG00000045802 | -
HMR_7829 | dGDP [mitochondria] + dUTP [cytosol] → dGDP [cytosol] + dUTP [mitochondria] | several | - | ENSSSAG00000001666 or ENSSSAG00000004499 or ENSSSAG00000045802 | -
HMR_6333 | ATP [mitochondria] + dGDP [cytosol] → ATP [cytosol] + dGDP [mitochondria] | several | - | ENSSSAG00000001666 or ENSSSAG00000004499 or ENSSSAG00000045802 | 14598172
HMR_7837 | dGDP [mitochondria] + dTTP [cytosol] → dGDP [cytosol] + dTTP [mitochondria] | several | - | ENSSSAG00000001666 or ENSSSAG00000004499 or ENSSSAG00000045802 | -
HMR_6336 | ADP [mitochondria] + dGDP [cytosol] → ADP [cytosol] + dGDP [mitochondria] | several | - | ENSSSAG00000001666 or ENSSSAG00000004499 or ENSSSAG00000045802 | 14598172
HMR_7843 | dCTP [cytosol] + dGDP [mitochondria] → dCTP [mitochondria] + dGDP [cytosol] | several | - | ENSSSAG00000001666 or ENSSSAG00000004499 or ENSSSAG00000045802 | -
HMR_7851 | dGDP [mitochondria] + dGTP [cytosol] → dGDP [cytosol] + dGTP [mitochondria] | several | - | ENSSSAG00000001666 or ENSSSAG00000004499 or ENSSSAG00000045802 | -
HMR_7853 | dATP [cytosol] + dGDP [mitochondria] → dATP [mitochondria] + dGDP [cytosol] | several | - | ENSSSAG00000001666 or ENSSSAG00000004499 or ENSSSAG00000045802 | -
HMR_9179: HMR 9179 | D-ornithine [cytosol] ⇌ D-ornithine [peroxisome] | several | - | - | -
ORN_Dtx: Transport of Ornithine, Peroxisomal | D-ornithine [peroxisome] + H+ [cytosol] ⇌ D-ornithine [cytosol] + H+ [peroxisome] | several | - | - | 12807890
HMR_5424 | N-acetylneuraminate [cytosol] ⇌ N-acetylneuraminate [nucleus] | several | - | - | -
HMR_8828 | PI pool [cytosol] ⇌ PI pool [nucleus] | several | - | - | -
HMR_8894 | GMP [cytosol] ⇌ GMP [nucleus] | several | - | - | -
HMR_7196 | H+ [cytosol] + N-acetylneuraminate [cytosol] ⇌ H+ [lysosome] + N-acetylneuraminate [lysosome] | several | - | LOC106605618 or slc17a5 or LOC106567909 | -
HMR_7727: HMR 7727 | GMP [cytosol] ⇌ GMP [lysosome] | several | - | - | -
HMR_6577 | PI pool [cytosol] ⇌ PI pool [Golgi apparatus] | several | - | - | -
HMR_7331 | GMP [cytosol] ⇌ GMP [Golgi apparatus] | several | - | - | -
HMR_7733 | GDP-L-fucose [cytosol] + GMP [Golgi apparatus] ⇌ GDP-L-fucose [Golgi apparatus] + GMP [cytosol] | several | - | ENSSSAG00000069746 or ENSSSAG00000076693 | -
HMR_1672 | 7alpha-hydroxycholest-4-en-3-one [cytosol] ⇌ 7alpha-hydroxycholest-4-en-3-one [endoplasmic reticulum] | several | - | - | 12543708
r1024: Active Transport | 7alpha-hydroxycholest-4-en-3-one [endoplasmic reticulum] + ATP [endoplasmic reticulum] + H2O [endoplasmic reticulum] → 7alpha-hydroxycholest-4-en-3-one [cytosol] + ADP [endoplasmic reticulum] + H+ [endoplasmic reticulum] + Pi [endoplasmic reticulum] | several | - | - | 12543708
XOL7AONEATP: Transport of 7Alpha-Hydroxycholest-4-En-3-One, Active Transport | 7alpha-hydroxycholest-4-en-3-one [cytosol] + ATP [cytosol] + H2O [cytosol] → ADP [cytosol] + H+ [cytosol] + Pi [cytosol] + 7alpha-hydroxycholest-4-en-3-one [extracellular] | several | - | ENSSSAG00000001163 or ENSSSAG00000001527 or LOC106564615 or ENSSSAG00000002939 or LOC106564741 or ENSSSAG00000041523 or ENSSSAG00000041532 or LOC106601939 or LOC106587612 or LOC106588920 or abcc2 or abcb11b | 19498215
XOL7AONEt: Transport of 7Alpha-Hydroxycholest-4-En-3-One, Sodium Symport | 7alpha-hydroxycholest-4-en-3-one [cytosol] + Na+ [cytosol] ⇌ Na+ [extracellular] + 7alpha-hydroxycholest-4-en-3-one [extracellular] | several | - | LOC106608191 or LOC106588052 or ENSSSAG00000056657 or ENSSSAG00000068578 | 19498215
HMR_5203 | apoB100 [cytosol] → apoB100 [endoplasmic reticulum] | several | - | - | 12006608
HMR_5207 | apoC1 [cytosol] → apoC1 [endoplasmic reticulum] | several | - | - | 12006608
HMR_5209 | apoC2 [cytosol] → apoC2 [endoplasmic reticulum] | several | - | - | 12006608
HMR_5210 | apoC3 [cytosol] → apoC3 [endoplasmic reticulum] | several | - | - | 12006608
HMR_5211 | apoE [cytosol] → apoE [endoplasmic reticulum] | several | - | - | 12006608
HMR_8553 | LTD4 [cytosol] ⇌ LTD4 [endoplasmic reticulum] | several | - | - | -
HMR_9177: HMR 9177 | etiocholanolone [cytosol] ⇌ etiocholanolone [endoplasmic reticulum] | several | - | - | -
AHANDROSTANtr: Transport of 3Alpha-Hydroxy-5Beta-Androstan-17-One, Endoplasmatic Reticulum | ATP [cytosol] + etiocholanolone [endoplasmic reticulum] + H2O [cytosol] → ADP [cytosol] + etiocholanolone [cytosol] + H+ [cytosol] + Pi [cytosol] | several | - | - | 15290871
PRISTCOAtx: Transport of Pristanoyl Coenzyme A, Peroxisomal | Pristanoyl Coenzyme A [peroxisome] ⇌ Pristanoyl Coenzyme A [cytosol] | several | - | - | -
PRISTCOAtcx: Transport of Pristanoylcoa from Cytosol to Peroxisomes. | ATP [cytosol] + H2O [cytosol] + Pristanoyl Coenzyme A [cytosol] → ADP [cytosol] + H+ [cytosol] + Pi [cytosol] + Pristanoyl Coenzyme A [peroxisome] | several | - | LOC106599146 or ENSSSAG00000056965 or LOC106568892 or ENSSSAG00000067766 | 11356164
PS_HStg: Phosphatidylserine Scramblase | PS-LD pool [cytosol] ⇌ PS-LD pool [Golgi apparatus] | several | - | - | 10856717
PSFLIP: Phosphatidylserine Flippase | ATP [cytosol] + H2O [cytosol] + PS-LD pool [extracellular] → ADP [cytosol] + H+ [cytosol] + Pi [cytosol] + PS-LD pool [cytosol] | several | - | atp8a1 or ENSSSAG00000009557 | 10198212, 10856717, 11353404
PSFLIPm: Phosphatidylserine Flippase | ATP [cytosol] + H2O [cytosol] + PS-LD pool [cytosol] → ADP [cytosol] + H+ [cytosol] + Pi [cytosol] + PS-LD pool [mitochondria] | several | - | atp8a1 or ENSSSAG00000009557 | 10198212, 10856717, 11353404
PSt3: Transport of Phosphatidylserine | PS-LD pool [extracellular] ⇌ PS-LD pool [cytosol] | several | 2.7.8.8 | - | -
PSHSABCtc: Phosphatidylserine Transport by ABCa1 | ATP [cytosol] + H2O [cytosol] + PS-LD pool [cytosol] → ADP [cytosol] + H+ [cytosol] + Pi [cytosol] + PS-LD pool [extracellular] | several | - | LOC106609880 or LOC106604636 or LOC106602602 or LOC106611642 | -
XOLEST2te: Cholesterol Ester Transporter | cholesterol-ester pool [extracellular] ⇌ cholesterol-ester pool [cytosol] | several | - | - | 12840657
XOLEST2HSTDle: Transport of Cholesterol Ester | cholesterol-ester pool [cytosol] → cholesterol-ester pool [extracellular] | several | - | - | -
CBLTDe: Release of B12 by SIMPle Diffusion | cobamide-coenzyme [cytosol] → cobamide-coenzyme [extracellular] | several | - | - | -
CBLtle: Transport of Adenosylcobalamin into the Intestine | cobamide-coenzyme [extracellular] → cobamide-coenzyme [cytosol] | several | - | (ENSSSAG00000001759 or ENSSSAG00000041991) and cubn | -
GLYPROPEPT1tc: Transport of Glycylproline by the Apical Pept1 Amino Acid Transporters | H+ [extracellular] + Glycylproline [extracellular] → H+ [cytosol] + Glycylproline [cytosol] | several | - | ENSSSAG00000006450 or ENSSSAG00000010831 | 7858848, 14965252, 14977407, 10330047
GLYPROt: Transport of Glycylproline | Glycylproline [cytosol] ⇌ Glycylproline [extracellular] | several | - | - | 24870542
LEULEUPEPT1tc: Transport of Leucylleucine by the Apical Pept1 Amino Acid Transporters | H+ [extracellular] + Leucylleucine [extracellular] → H+ [cytosol] + Leucylleucine [cytosol] | several | - | ENSSSAG00000006450 or ENSSSAG00000010831 | 7858848, 14965252, 14977407, 10330047
LEULEUt: Transport of Leucylleucine, Reversible | Leucylleucine [cytosol] ⇌ Leucylleucine [extracellular] | several | - | - | 24870542